Retinol metabolism in Brucella abortus (strain 2308)
Subsystem of Path2Models BMID000000141709, a genome-scale metabolic model of Brucella abortus (strain 2308). It holds 3 reactions and 6 genes.
The model assigns no subsystems; reactions are grouped by the KEGG pathway of their KEGG reaction, so a group may be only a fragment of its pathway. Arrows are two-way because the pipeline did not curate directions.

1. retinol:NAD+ oxidoreductase (MNXR4592_i), EC 1.1.1.1, 1.1.1.105
   H(+) + NADH(2-) + retinal <-> all-trans-retinol + NAD(+)  (intracellular)
   Genes: BAB1_0128 or BAB1_0204 or BAB1_0871 or BAB2_0506 or BAB2_0821

2. retinol: NADP+ oxidoreductase (MNXR4593_i), EC 1.1.1.-, 1.1.1.105, 1.1.1.300
   H(+) + retinal + NADPH <-> all-trans-retinol + NADP(+)  (intracellular)
   Genes: BAB1_0128 or BAB1_0204 or BAB1_0871 or BAB2_0506 or BAB2_0821

3. retinyl-palmitate palmitohydrolase (MNXR6164_i), EC 3.1.1.-, 3.1.1.1, 3.1.1.13, 3.1.1.21, 3.1.1.3, 3.1.1.64
   H2O + all-trans-retinyl palmitate <-> H(+) + palmitate + all-trans-retinol  (intracellular)
   Genes: MetaCyc_GJOQ_1336_MONOMER

Genes: BAB1_0128, BAB1_0204, BAB1_0871, BAB2_0506, BAB2_0821, MetaCyc_GJOQ_1336_MONOMER